MapMan bin: RNA biosynthesis > transcriptional regulation > transcriptional repression > transcriptional repressor (NF-X1)
Species: Cucumis sativus L.
Database: MapMan bin assignment (PLAZA 5.0)
Identifier: 15.5.51.5
Parent bin: RNA biosynthesis > transcriptional regulation > transcriptional repression

Genes assigned to this bin (2):
- CsaV3_1G007320
- CsaV3_6G001850
